# Achromobacter xylosoxidans TVCGH11534

Carbohydrate-active enzymes of this genome, by CAZy family (locus or protein name [GenBank protein]).
Taxonomy ID: 85698
Lineage: cellular organisms; Bacteria; Pseudomonadati; Pseudomonadota; Betaproteobacteria; Burkholderiales; Alcaligenaceae; Achromobacter
Glycoside Hydrolases (GH) in 22 proteins; GlycosylTransferases (GT) in 37 proteins; Polysaccharide Lyases (PL) in 1 proteins; Carbohydrate Esterases (CE) in 3 proteins; Carbohydrate-Binding Modules (CBM) in 6 proteins

GH3 (1): WJ974_13015 (NagZ) [WYX17313.1]
GH13 (3): WJ974_11190 (TreZ) [WYX16988.1]; WJ974_11170 [WYX16984.1]; WJ974_11175 (TreS) [WYX16985.1]
GH15 (1): WJ974_12565 [WYX17231.1]
GH23 (3): WJ974_19140 [WYX13137.1]; WJ974_14685 [WYX17606.1]; WJ974_23510 [WYX13928.1]
GH23+CBM50+CBM50 (1): WJ974_24080 [WYX14033.1]
GH24 (1): WJ974_00620 [WYX15085.1]
GH73 (1): WJ974_02955 (FlgJ) [WYX15508.1]
GH77 (1): WJ974_11195 (MalQ) [WYX16989.1]
GH102 (1): WJ974_22340 [WYX13716.1]
GH103 (3): WJ974_27785 [WYX14688.1]; WJ974_27975 (MltB) [WYX14722.1]; WJ974_10270 [WYX16818.1]
GHnc (3): WJ974_13570 [WYX17407.1]; WJ974_18790 [WYX13072.1]; WJ974_03325 (MltG) [WYX15577.1]
GT2 (8): WJ974_24145 [WYX14045.1]; WJ974_11805 [WYX17099.1]; WJ974_25385 [WYX14258.1]; WJ974_29365 [WYX14973.1]; WJ974_11790 [WYX17096.1]; WJ974_21880 [WYX13631.1]; WJ974_22250 [WYX13699.1]; WJ974_01435 [WYX15232.1]
GT4 (17): WJ974_19505 [WYX13200.1]; WJ974_16785 [WYX12713.1]; WJ974_21715 [WYX13605.1]; WJ974_21925 [WYX13640.1]; WJ974_16805 [WYX12716.1]; WJ974_11800 [WYX17098.1]; WJ974_16795 [WYX12714.1]; WJ974_19575 [WYX13214.1]; WJ974_29355 [WYX14971.1]; WJ974_00675 [WYX15096.1]; WJ974_29370 [WYX14974.1]; WJ974_19480 [WYX13195.1]; WJ974_19465 (fragment) [WYX13192.1]; WJ974_04365 [WYX15766.1]; WJ974_19520 [WYX13203.1]; WJ974_11815 [WYX17101.1]; WJ974_13650 [WYX17422.1]
GT19 (1): WJ974_03225 (LpxB) [WYX15559.1]
GT28 (1): WJ974_24550 (MurG) [WYX14109.1]
GT41 (1): WJ974_02795 [WYX17635.1]
GT51 (3): WJ974_01330 [WYX17623.1]; WJ974_23605 (MtgA) [WYX13946.1]; WJ974_19820 [WYX13255.1]
GT73 (2): WJ974_21920 [WYX13639.1]; WJ974_00090 [WYX14993.1]
GT104 (1): WJ974_11555 (EarP) [WYX17055.1]
GT119 (1): WJ974_18855 (RodA) [WYX13084.1]
GT121 (1): WJ974_25975 [WYX14363.1]
GTnc (1): WJ974_27840 [WYX14697.1]
PL1 (1): WJ974_04395 [WYX15770.1]
CE4 (1): WJ974_27565 (PuuE) [WYX14649.1]
CE4+GH153 (1): WJ974_01355 (PgaB) [WYX15216.1]
CE11 (1): WJ974_24580 (LpxC) [WYX14115.1]
CBM48+GH13 (2): WJ974_11185 (GlgX) [WYX16987.1]; WJ974_11180 (GlgB) [WYX16986.1]
CBM50 (3): WJ974_03900 [WYX15683.1]; WJ974_15340 [WYX12453.1]; WJ974_17415 (LysM) [WYX12818.1]